# Mismatch repair - Oenococcus oeni
KEGG pathway ooe03430
Organism: Oenococcus oeni (Prokaryotes > Bacteria > Bacilli > Oenococcus)
Genes are placed on KEGG's reference pathway by orthology. The organism may not use every step.
Class: Genetic Information Processing > Replication and repair

Genes:
OEOE_0458: MutS family ATPase [K07456]
OEOE_0426: ATP-dependent DNA helicase PcrA [K03657; EC 5.6.2.4]
OEOE_1440: Superfamily I DNA and RNA helicase [K03657; EC 5.6.2.4]
OEOE_1237: Exodeoxyribonuclease VII large subunit [K03601; EC 3.1.11.6]
OEOE_1236: Exodeoxyribonuclease VII small subunit [K03602; EC 3.1.11.6]
OEOE_1070: exonuclease RecJ [K07462; EC 3.1.-.-]
OEOE_0011: single-strand binding protein [K03111]
OEOE_1000: DNA polymerase III, alpha subunit [K02337; EC 2.7.7.7]
OEOE_0983: DNA polymerase III, alpha subunit (gram-positive type) [K03763; EC 2.7.7.7]
OEOE_0002: DNA polymerase III, beta subunit [K02338; EC 2.7.7.7]
OEOE_1410: DNA polymerase III, gamma/tau subunit [K02343; EC 2.7.7.7]
OEOE_0965: DNA polymerase III, delta subunit [K02340; EC 2.7.7.7]
OEOE_1405: DNA polymerase III, delta prime subunit [K02341; EC 2.7.7.7]
OEOE_1663: DNA polymerase III, epsilon subunit-like 3'-5' exonuclease [K02342; EC 2.7.7.7]
OEOE_0427: NAD-dependent DNA ligase [K01972; EC 6.5.1.2]
